Guanine degradation in Mytilus coruscus

Class: Purine metabolism. Proteins placed by automatic annotation (unreviewed entries).

Other members. Genes: MCOR_14112 (A0A6J8B1W5)
